A KEGG organism pathway
Organism: Brevibacillus laterosporus (Prokaryotes > Bacteria > Bacilli > Brevibacillus)
Derived from the reference map by orthology, which does not show that the pathway is active here.

Genes
- BRLA_c023760: NRPS domain-containing protein [K16122]
- BRLA_c023750: NRPS domain-containing protein [K16123]
- tycC_2 (BRLA_c023740): NRPS domain-containing protein [K16124]

Name of this pathway: Nonribosomal peptide structures - Brevibacillus laterosporus
KEGG pathway blr01054
Class: Metabolism > Metabolism of terpenoids and polyketides
